Methylglyoxal degradation in Oceanisphaera profunda

Class: Secondary metabolite metabolism. Proteins placed by automatic annotation (unreviewed entries).

Sub-pathway: (R)-lactate from methylglyoxal
Step 1 of 2: lactoylglutathione lyase (EC 4.4.1.5). Genes: CBP31_01115 (A0A1Y0D1K7)
  (R)-S-lactoylglutathione = methylglyoxal + glutathione [RHEA:19069]
Step 2 of 2: hydroxyacylglutathione hydrolase (EC 3.1.2.6). Genes: gloB (CBP31_12965, A0A1Y0D7A5)
  an S-(2-hydroxyacyl)glutathione + H2O = a 2-hydroxy carboxylate + glutathione + H(+) [RHEA:21864]
